Organism: Marinospirillum alkaliphilum DSM 21637. Proteins placed by automatic annotation (unreviewed entries).

Member: S-methyl-5'-thioinosine phosphorylase (EC 2.4.2.44). Genes: SAMN02745752_00460 (A0A1K1U5G7)
  S-methyl-5'-thioinosine + phosphate = 5-(methylsulfanyl)-alpha-D-ribose 1-phosphate + hypoxanthine [RHEA:30643]

Pathway: purine nucleoside salvage (purine metabolism) in Marinospirillum alkaliphilum DSM 21637.
